Organism: Cohnella lubricantis. Proteins placed by automatic annotation (unreviewed entries).

Member: cytochrome-c oxidase (EC 7.1.1.9). Genes: ctaD (H4Q31_00230, A0A841T2E9)
  4 Fe(II)-[cytochrome c] + O2 + 8 H(+)(in) = 4 Fe(III)-[cytochrome c] + 2 H2O + 4 H(+)(out) [RHEA:11436]

Pathway: oxidative phosphorylation (energy metabolism) in Cohnella lubricantis.
